Phenylalanine, tyrosine and tryptophan biosynthesis - Bermanella marisrubri
KEGG pathway bmar00400
Organism: Bermanella marisrubri (Prokaryotes > Bacteria > other Gammaproteobacteria > Bermanella)
Genes are placed on KEGG's reference pathway by orthology. The organism may not use every step.
Only part of this genome's gene assignments is listed here.
Class: Metabolism > Amino acid metabolism

[Shikimate pathway, phosphoenolpyruvate + erythrose-4P => chorismate (module M00022, complete in this genome)]
Step 1: Phosphoenolpyruvate + D-Erythrose 4-phosphate => 2-Dehydro-3-deoxy-D-arabino-heptonate 7-phosphate. Phosphoenolpyruvate + D-Erythrose 4-phosphate + H2O <=> 2-Dehydro-3-deoxy-D-arabino-heptonate 7-phosphate + Orthophosphate (R01826, EC 2.5.1.54). Catalysed by 3-deoxy-7-phosphoheptulonate synthase: HF888_08285, aroG (HF888_13290).
Step 2: 2-Dehydro-3-deoxy-D-arabino-heptonate 7-phosphate => 3-Dehydroquinate. 2-Dehydro-3-deoxy-D-arabino-heptonate 7-phosphate <=> 3-Dehydroquinate + Orthophosphate (R03083, EC 4.2.3.4). Catalysed by 3-dehydroquinate synthase: aroB (HF888_15275).
Step 3: 3-Dehydroquinate <=> 3-Dehydroshikimate. 3-Dehydroquinate <=> 3-Dehydroshikimate + H2O (R03084, EC 4.2.1.10). Catalysed by 3-dehydroquinate dehydratase II: aroQ (HF888_02650).
Step 4: 3-Dehydroshikimate <=> Shikimate. Shikimate + NADP+ <=> 3-Dehydroshikimate + NADPH + H+ (R02413, EC 1.1.1.25). Catalysed by shikimate dehydrogenase: aroE (HF888_00400).
Step 5: Shikimate => Shikimate 3-phosphate. ATP + Shikimate <=> ADP + Shikimate 3-phosphate (R02412, EC 2.7.1.71). Catalysed by shikimate kinase: aroK (HF888_15280).
Step 6: Shikimate 3-phosphate <=> 5-O-(1-Carboxyvinyl)-3-phosphoshikimate. Phosphoenolpyruvate + Shikimate 3-phosphate <=> Orthophosphate + 5-O-(1-Carboxyvinyl)-3-phosphoshikimate (R03460, EC 2.5.1.19). Catalysed by cyclohexadieny/prephenate dehydrogenase / 3-phosphoshikimate 1-carboxyvinyltransferase: HF888_06495.
Step 7: 5-O-(1-Carboxyvinyl)-3-phosphoshikimate => Chorismate. 5-O-(1-Carboxyvinyl)-3-phosphoshikimate <=> Chorismate + Orthophosphate (R01714, EC 4.2.3.5). Catalysed by chorismate synthase: aroC (HF888_09260).

[Tryptophan biosynthesis, chorismate => tryptophan (module M00023, complete in this genome)]
Step 1: Chorismate => Anthranilate. Chorismate + Ammonia <=> Anthranilate + Pyruvate + H2O (R00985, EC 4.1.3.27). Catalysed by anthranilate synthase component I: HF888_02570; anthranilate synthase component II: HF888_02580. Alternatively: Chorismate + L-Glutamine <=> Anthranilate + Pyruvate + L-Glutamate (R00986, EC 4.1.3.27). Catalysed by anthranilate synthase component I: HF888_02570; anthranilate synthase component II: HF888_02580.
Step 2: Anthranilate <=> N-(5-Phospho-D-ribosyl)anthranilate. N-(5-Phospho-D-ribosyl)anthranilate + Diphosphate <=> Anthranilate + 5-Phospho-alpha-D-ribose 1-diphosphate (R01073, EC 2.4.2.18). Catalysed by anthranilate phosphoribosyltransferase: trpD (HF888_02585).
Step 3: N-(5-Phospho-D-ribosyl)anthranilate <=> 1-(2-Carboxyphenylamino)-1-deoxy-D-ribulose 5-phosphate (R03509, EC 5.3.1.24). Catalysed by phosphoribosylanthranilate isomerase: HF888_08915.
Step 4: 1-(2-Carboxyphenylamino)-1-deoxy-D-ribulose 5-phosphate <=> Indoleglycerol phosphate. 1-(2-Carboxyphenylamino)-1-deoxy-D-ribulose 5-phosphate <=> Indoleglycerol phosphate + CO2 + H2O (R03508, EC 4.1.1.48). Catalysed by indole-3-glycerol phosphate synthase: trpC (HF888_02590).
Step 5: Indoleglycerol phosphate <=> L-Tryptophan. L-Serine + Indoleglycerol phosphate <=> L-Tryptophan + D-Glyceraldehyde 3-phosphate + H2O (R02722, EC 4.2.1.20). Catalysed by tryptophan synthase alpha chain: HF888_08905; tryptophan synthase beta chain: trpB (HF888_03075), trpB (HF888_08910).

[Tyrosine biosynthesis, chorismate => arogenate => tyrosine (module M00040, partly present)]
Step 1: Chorismate <=> Prephenate (R01715, EC 5.4.99.5). Catalysed by chorismate mutase / prephenate dehydratase: pheA (HF888_06485).
Step 2: Prephenate => L-Arogenate. Reaction R01731.
Step 3: L-Arogenate => L-Tyrosine. L-Arogenate + NAD+ <=> L-Tyrosine + CO2 + NADH + H+ (R00732, EC 1.3.1.43). Catalysed by cyclohexadieny/prephenate dehydrogenase / 3-phosphoshikimate 1-carboxyvinyltransferase: HF888_06495.

[Further reactions]
  Prephenate => Phenylpyruvate. Prephenate <=> Phenylpyruvate + H2O + CO2 (R01373, EC 4.2.1.51). Catalysed by chorismate mutase / prephenate dehydratase: pheA.
  Phenylpyruvate <=> L-Phenylalanine. L-Phenylalanine + 2-Oxoglutarate <=> Phenylpyruvate + L-Glutamate (R00694, EC 2.6.1.1, 2.6.1.9). Catalysed by aspartate aminotransferase: HF888_06635; histidinol-phosphate aminotransferase: HF888_03880, HF888_06490.
  Prephenate <=> 3-(4-Hydroxyphenyl)pyruvate. Prephenate + NAD+ <=> 3-(4-Hydroxyphenyl)pyruvate + CO2 + NADH + H+ (R01728, EC 1.3.1.12). Catalysed by cyclohexadieny/prephenate dehydrogenase / 3-phosphoshikimate 1-carboxyvinyltransferase: HF888_06495.
  3-(4-Hydroxyphenyl)pyruvate <=> L-Tyrosine. L-Tyrosine + 2-Oxoglutarate <=> 3-(4-Hydroxyphenyl)pyruvate + L-Glutamate (R00734, EC 2.6.1.1, 2.6.1.9). Catalysed by aspartate aminotransferase: HF888_06635; histidinol-phosphate aminotransferase: HF888_03880, HF888_06490.
  L-Arogenate => L-Phenylalanine. L-Arogenate <=> L-Phenylalanine + H2O + CO2 (R00691, EC 4.2.1.51). Catalysed by chorismate mutase / prephenate dehydratase: pheA.
  Indoleglycerol phosphate <=> Indole. Indoleglycerol phosphate <=> Indole + D-Glyceraldehyde 3-phosphate (R02340, EC 4.2.1.20). Catalysed by tryptophan synthase alpha chain: HF888_08905; tryptophan synthase beta chain: trpB.
  Indole => L-Tryptophan. L-Serine + Indole <=> L-Tryptophan + H2O (R00674, EC 4.2.1.20). Catalysed by tryptophan synthase alpha chain: HF888_08905; tryptophan synthase beta chain: trpB.

[Modules complete in this genome]
  Shikimate pathway, phosphoenolpyruvate + erythrose-4P => chorismate (M00022)
  Tryptophan biosynthesis, chorismate => tryptophan (M00023)
